Propanoate metabolism in Segniliparus rotundus DSM 44985
Subsystem of EMBL GEMs Segniliparus rotundus DSM 44985, a genome-scale metabolic model of Segniliparus rotundus DSM 44985. It holds 3 reactions and 4 genes.
The model file names no subsystems; reactions are grouped by the subsystem or pathway that their identifiers have in BiGG, VMH, KEGG or MetaCyc, so a group may be only a fragment of its pathway.

1. Acetyl-CoA synthase (propionate), EC 6.2.1.17
   ATP + Coenzyme A + Propionate (n-C3:0) → AMP + Propanoyl-CoA + Diphosphate  (cytosol)
   Genes: WP_013138047.1

2. Propionyl-CoA carboxylase, EC 6.4.1.3
   ATP + Bicarbonate + Propanoyl-CoA → ADP + H+ + (S)-Methylmalonyl-CoA + Phosphate  (cytosol)
   Genes: (WP_013137459.1 and WP_013139307.1) or (WP_013139306.1 and WP_013139307.1)

3. (S)-Methylmalonate semialdehyde:NAD+ oxidoreductase (CoA-propanoylating), EC 1.2.1.27
   Coenzyme A + Nicotinamide adenine dinucleotide + (S)-Methylmalonate semialdehyde → CO2 + Nicotinamide adenine dinucleotide - reduced + Propanoyl-CoA  (cytosol)